Organism: Solanum tuberosum
Source: PotatoCyc table of 20230103 (computationally predicted pathway/genome database)

Reactions in order:
1. stachyose + H2O => raffinose + α-D-galactopyranose (EC 3.2.1.22)
   enzyme: alkaline α- galactosidase, encoded by Soltu.DM.03G008410, Soltu.DM.07G027830
2. raffinose + H2O => α-D-galactopyranose + sucrose (EC 3.2.1)
   no enzyme is linked to this step in the database
3. α-D-galactopyranose + ATP => H+ + α-D-galactose 1-phosphate + ADP (EC 2.7.1.6)
   enzyme: galactokinase, encoded by Soltu.DM.01G019000
   follows step 4
4. H+ + α-D-galactose 1-phosphate + UTP => UDP-α-D-galactose + diphosphate (EC 2.7.7.10, 2.7.7.64)
   enzyme: UDP-galactose pyrophosphorylase, encoded by Soltu.DM.05G014470, Soltu.DM.04G024810
   follows step 5
5. UDP-α-D-galactose <=> UDP-α-D-glucose (EC 5.1.3.2)
   enzyme: UDP-glucose 4-epimerase, encoded by Soltu.DM.01G019000, Soltu.DM.08G027220, Soltu.DM.08G029290, Soltu.DM.12G008450
6. UDP-α-D-glucose + α-D-galactose 1-phosphate => UDP-α-D-galactose + α-D-glucopyranose 1-phosphate (EC 2.7.7.12)
   enzyme: UDP-glucose:α-D-galactose-1-phosphate uridylyltransferase, encoded by Soltu.DM.10G015380
   follows step 3
7. α-D-glucopyranose 1-phosphate + UTP + H+ <=> UDP-α-D-glucose + diphosphate (EC 2.7.7.64, 2.7.7.9)
   enzyme: UTP—glucose-1-phosphate uridylyltransferase, encoded by Soltu.DM.01G028790, Soltu.DM.02G011330, Soltu.DM.05G024440, Soltu.DM.06G010090, Soltu.DM.11G001030, Soltu.DM.04G024810
   follows step 5, 3

Genes (14): Soltu.DM.03G008410, Soltu.DM.07G027830, Soltu.DM.01G019000, Soltu.DM.05G014470, Soltu.DM.04G024810, Soltu.DM.08G027220, Soltu.DM.08G029290, Soltu.DM.12G008450, Soltu.DM.10G015380, Soltu.DM.01G028790, Soltu.DM.02G011330, Soltu.DM.05G024440, Soltu.DM.06G010090, Soltu.DM.11G001030

Pathway name: stachyose degradation

Identifier: PWY-6527
Pathway class: Sugar Degradation
Evidence in the reference record: computational

Summary (from the reference record of this pathway):
Translocation of raffinose and stachyose is pronounced in members of the Cucurbitaceae family. One of the photosynthetic products in Cucurbitaceae is translocated as raffinose and stachyose [PMID 12943544]. Galactose metabolism in fruits is poorly understood as compared to sucrose metabolism, Cucurbitaceae plants are excellent models to elucidate the various pathways of galactose metabolism, particularly those involved in fruit ripening [PMID 16829585]. This pathway describes the degradation of stachyose and raffinose and recruitment of α-D-galactose into the fruit sink where a series of enzymes phosphorylate them. Free galactose is not present in the sink tissues. The raffinose and stachyose oligosaccharides are first subjected to α-galactosidase activity, which release free galactose into the sink tissue. The pathway begins by the hydrolytic removal of α-D-galactose and is translocated into the fruit sink [PMID 16662141].
